Organism: Tarenaya hassleriana
Source: MapMan bin assignment (PLAZA 5.0)

Genes assigned to this bin (2):
- THA.LOC104811603
- THA.LOC104825005

MapMan bin: Protein homeostasis > ubiquitin-proteasome system > 26S proteasome > 19S regulatory particle > non-ATPase components > regulatory component RPN7
Identifier: 19.2.5.2.2.6
Parent bin: Protein homeostasis > ubiquitin-proteasome system > 26S proteasome > 19S regulatory particle > non-ATPase components
